One subsystem of Gut microbiome atlas model msp_0737, a genome-scale metabolic model of unclassified Clostridiales Family XIII. Incertae Sedis (metagenomic species pangenome msp_0737): 15 reactions.
The model file names no subsystems; reactions are grouped by the subsystem or pathway that their identifiers have in BiGG, VMH, KEGG or MetaCyc, so a group may be only a fragment of its pathway.

1. (R)-Mevalonate:NAD+ oxidoreductase (CoA-acetylating), EC 1.1.1.88
   2 NAD + CoA + Mevalonic acid <-> 2 NADH + 2 H+ + HMG-CoA  (cytosol)

2. ATP:(R)-5-phosphomevalonate phosphotransferase, EC 2.7.4.2
   ATP + 5-phosphomevalonate <-> ADP + 5-diphosphomevalonate  (cytosol)

3. ATP:(R)-5-diphosphomevalonate carboxy-lyase (dehydrating), EC 4.1.1.33
   ATP + 5-diphosphomevalonate -> ADP + Phosphate + CO2 + Isopentenyldiphosphate  (cytosol)

4. Isopentenyl-diphosphate delta3-delta2-isomerase, EC 5.3.3.2
   Isopentenyldiphosphate <-> DMAPP  (cytosol)

5. Dimethylallyl-diphosphate:isopentenyl-diphosphate, EC 2.5.1.1, 2.5.1.10, 2.5.1.29
   Isopentenyldiphosphate + DMAPP -> PPi + Geranyldiphosphate  (cytosol)

6. Geranyl-diphosphate:isopentenyl-diphosphate geranyltrans-transferase, EC 2.5.1.1, 2.5.1.10, 2.5.1.29
   Isopentenyldiphosphate + Geranyldiphosphate -> PPi + Farnesyldiphosphate  (cytosol)

7. trans,trans-Farnesyl-diphosphate:isopentenyl-diphosphate, EC 2.5.1.29
   Isopentenyldiphosphate + Farnesyldiphosphate -> PPi + Geranylgeranyl diphosphate  (cytosol)

8. decaprenyl synthase, EC 2.5.1.91
   7 Isopentenyldiphosphate + Farnesyldiphosphate -> 7 PPi + all trans Decaprenyl diphosphate  (cytosol)

9. di-trans,poly-cis-Decaprenyl-diphosphate:isopentenyl-diphosphate, EC 2.5.1.31
   7 Isopentenyldiphosphate + trans,trans,cis-Geranylgeranyl diphosphate -> 7 PPi + Bactoprenyl diphosphate  (cytosol)

10. CTP: 2-C-Methyl-D-erythritol 4-phosphate cytidylyltransferase, EC 2.7.7.60
   CTP + 2-C-methyl-D-erythritol4-phosphate <-> PPi + 4--cytidine5-diphospho-2-C-methyl-D-erythritol  (cytosol)

11. 2-Phospho-4-(cytidine 5'-diphospho)-2-C-methyl-D-erythritol, EC 4.6.1.12
   CMP + 2-C-methyl-D-erythritol2-4-cyclodiphosphate -> 2-phospho-4--cytidine5-diphospho-2-C-methyl-D-erythritol  (cytosol)

12. 1-Deoxy-D-xylulose-5-phosphate isomeroreductase, EC 1.1.1.267
   NADP + 2-C-methyl-D-erythritol4-phosphate <-> NADPH + H+ + 1-deoxy-D-xylulose5-phosphate  (cytosol)

13. (E)-4-hydroxy-3-methylbut-2-en-1-yl-diphosphate:oxidized ferredoxinoxidoreductase (hydrating), EC 1.17.7.1
   2-C-methyl-D-erythritol2-4-cyclodiphosphate + 2 Reducedferredoxin <-> H2O + 1-Hydroxy-2-methyl-2-butenyl 4-diphosphate + 2 Oxidizedferredoxin  (cytosol)

14. isopentenyl-diphosphate:NAD(P)+ oxidoreductase, EC 1.17.1.2
   NADPH + H+ + 1-Hydroxy-2-methyl-2-butenyl 4-diphosphate -> H2O + NADP + Isopentenyldiphosphate  (cytosol)

15. 1-hydroxy-2-methyl-2-(E)-butenyl 4-diphosphate reductase (dmpp), EC 1.17.1.2
   NADH + H+ + 1-Hydroxy-2-methyl-2-butenyl 4-diphosphate -> H2O + NAD + DMAPP  (cytosol)

Subsystem: Terpenoid backbone biosynthesis